A KEGG organism pathway
Organism: Pediococcus acidilactici (Prokaryotes > Bacteria > Bacilli > Pediococcus)
Genes are placed on KEGG's reference pathway by orthology. The organism may not use every step.

## Reaction sequence 1 (genes listed for only part of it)
Step 1: L-Methionine => S-Adenosyl-L-methionine. Orthophosphate + Diphosphate + S-Adenosyl-L-methionine <=> ATP + L-Methionine + H2O (R00177, EC 2.5.1.6). Catalysed by S-adenosylmethionine synthetase: A4V11_10030.
Step 2: S-Adenosyl-L-methionine => S-Adenosyl-L-homocysteine. Reaction R10404. No gene is listed for this step.
Step 3: S-Adenosyl-L-homocysteine => S-Ribosyl-L-homocysteine. S-Adenosyl-L-homocysteine + H2O <=> S-Ribosyl-L-homocysteine + Adenine (R00194, EC 3.2.2.9). Catalysed by adenosylhomocysteine nucleosidase: A4V11_02810.
Step 4: S-Ribosyl-L-homocysteine => L-Homocysteine. S-Ribosyl-L-homocysteine <=> (S)-4,5-Dihydroxypentane-2,3-dione + L-Homocysteine (R01291, EC 4.4.1.21). Catalysed by S-ribosylhomocysteine lyase: A4V11_05675.
Step 5: L-Homocysteine => L-Cystathionine. Reaction R10305. No gene is listed for this step.
Step 6: L-Cystathionine <=> L-Cysteine. Reaction R01001. No gene is listed for this step.

## Further reactions
  5'-Methylthioadenosine => 5-Methylthio-D-ribose. 5'-Methylthioadenosine + H2O <=> Adenine + 5-Methylthio-D-ribose (R01401, EC 3.2.2.9). Catalysed by adenosylhomocysteine nucleosidase: A4V11_02810.
  L-Cystathionine => L-Homocysteine. L-Cystathionine + H2O <=> L-Homocysteine + Ammonia + Pyruvate (R01286, EC 4.4.1.13). Catalysed by cysteine-S-conjugate beta-lyase: A4V11_05975, A4V11_08525, A4V11_06755.
  5'-Methylthioadenosine => 5'-S-Methyl-5'-thioinosine. 5'-Methylthioadenosine + H2O <=> 5'-S-Methyl-5'-thioinosine + Ammonia (R09660, EC 3.5.4.31). Catalysed by 5-methylthioadenosine/S-adenosylhomocysteine deaminase: A4V11_00120.
  S-Inosyl-L-homocysteine => S-Adenosyl-L-homocysteine. S-Adenosyl-L-homocysteine + H2O <=> S-Inosyl-L-homocysteine + Ammonia (R00193, EC 3.5.4.28). Catalysed by 5-methylthioadenosine/S-adenosylhomocysteine deaminase: A4V11_00120.
  L-Cysteine <=> Pyruvate. L-Cysteine + H2O <=> Hydrogen sulfide + Pyruvate + Ammonia (R00782, EC 4.4.1.13). Catalysed by cysteine-S-conjugate beta-lyase: A4V11_05975, A4V11_08525, A4V11_06755.
  Mercaptopyruvate => 3-Mercaptolactate. 3-Mercaptolactate + NAD+ <=> Mercaptopyruvate + NADH + H+ (R03104, EC 1.1.1.27). Catalysed by L-lactate dehydrogenase: A4V11_07695, A4V11_05190.
  L-Cystine => Thiocysteine. L-Cystine + H2O <=> Pyruvate + Ammonia + Thiocysteine (R02408, EC 4.4.1.13). Catalysed by cysteine-S-conjugate beta-lyase: A4V11_05975, A4V11_08525, A4V11_06755.
  L-Methionine S-oxide => L-Methionine. L-Methionine + Thioredoxin disulfide + H2O <=> L-Methionine S-oxide + Thioredoxin (R02025, EC 1.8.4.14). Catalysed by L-methionine (R)-S-oxide reductase: A4V11_03415.

The pathway described above: Cysteine and methionine metabolism - Pediococcus acidilactici
KEGG pathway paci00270
Class: Metabolism > Amino acid metabolism
